Organism: Schizopora paradoxa. Proteins placed by automatic annotation (unreviewed entries).

Sub-pathway: L-threonine from L-aspartate
Step 2 of 5: aspartate-semialdehyde dehydrogenase (EC 1.2.1.11). Genes: SCHPADRAFT_850862 (A0A0H2RSF7)
  L-aspartate 4-semialdehyde + phosphate + NADP(+) = 4-phospho-L-aspartate + NADPH + H(+) [RHEA:24284]
Step 3 of 5: homoserine dehydrogenase (EC 1.1.1.3). Genes: SCHPADRAFT_861450 (A0A0H2R510)
  L-homoserine + NADP(+) = L-aspartate 4-semialdehyde + NADPH + H(+) [RHEA:15761]
Step 4 of 5: homoserine kinase (EC 2.7.1.39). Genes: SCHPADRAFT_816939 (A0A0H2SSE8)
  L-homoserine + ATP = O-phospho-L-homoserine + ADP + H(+) [RHEA:13985]

Not placed at a step:
Other members. Genes: SCHPADRAFT_905890 (A0A0H2RHX0)

Pathway: L-threonine biosynthesis (amino-acid biosynthesis) in Schizopora paradoxa.
